# Inositol phosphate metabolism - Maridesulfovibrio salexigens
KEGG pathway dsa00562
Organism: Maridesulfovibrio salexigens (Prokaryotes > Bacteria > Thermodesulfobacteriota > Maridesulfovibrio)
The steps and any description are KEGG's general ones. This genome's genes are matched to them by orthology.
Class: Metabolism > Carbohydrate metabolism

## Reactions
  1D-myo-Inositol 3-phosphate => myo-Inositol. 1D-myo-Inositol 3-phosphate + H2O <=> myo-Inositol + Orthophosphate (R01187, EC 3.1.3.25). Catalysed by myo-inositol-1(or 4)-monophosphatase: Desal_1932.
  Inositol 1-phosphate => myo-Inositol. Inositol 1-phosphate + H2O <=> myo-Inositol + Orthophosphate (R01185, EC 3.1.3.25). Catalysed by myo-inositol-1(or 4)-monophosphatase: Desal_1932.
  Glycerone phosphate => D-Glyceraldehyde 3-phosphate. D-Glyceraldehyde 3-phosphate <=> Glycerone phosphate (R01015, EC 5.3.1.1). Catalysed by triosephosphate isomerase (TIM): Desal_1936.
  myo-Inositol 4-phosphate => myo-Inositol. myo-Inositol 4-phosphate + H2O <=> myo-Inositol + Orthophosphate (R01186, EC 3.1.3.25). Catalysed by myo-inositol-1(or 4)-monophosphatase: Desal_1932.
